Organism: Thioclava indica. Proteins placed by automatic annotation (unreviewed entries).

Sub-pathway: heme O from protoheme
Step 1 of 1: heme o synthase (EC 2.5.1.141). Genes: ctaB (DT23_07170, A0A074JX72)
  heme b + (2E,6E)-farnesyl diphosphate + H2O = Fe(II)-heme o + diphosphate [RHEA:28070]

Pathway: heme O biosynthesis (porphyrin-containing compound metabolism) in Thioclava indica.
